A KEGG organism pathway
Organism: Jannaschia ovalis (Prokaryotes > Bacteria > Alphaproteobacteria > Jannaschia)
Projected from a reference pathway through KEGG orthologs, so not all of it need apply to this organism.
Only part of this genome's gene assignments is listed here.

Genes
  pnp (P8627_05920): polyribonucleotide nucleotidyltransferase [K00962; EC 2.7.7.8]
  eno (P8627_15865): enolase 1/2/3 [K01689; EC 4.2.1.11]
  rho (P8627_08520): transcription termination factor Rho [K03628]
  recQ (P8627_10295): ATP-dependent DNA helicase RecQ [K03654; EC 5.6.2.4]
  hfq (P8627_16970): host factor-I protein [K03666]
  dnaK (P8627_08600): molecular chaperone DnaK [K04043]
  groL (P8627_01585): chaperonin GroEL [K04077; EC 5.6.1.7]
  P8627_08875: DEAD/DEAH box helicase [K05592; EC 5.6.2.7]
  P8627_14375: Rne/Rng family ribonuclease [K08300; EC 3.1.26.12]
  P8627_09160: RNA pyrophosphohydrolase [K08311; EC 3.6.1.-]
  rnr (P8627_06035): ribonuclease R [K12573; EC 3.1.13.1]
  ppk2 (P8627_09815): polyphosphate kinase [K22468; EC 2.7.4.34]
  ppk2 (P8627_15100): polyphosphate kinase [K22468; EC 2.7.4.34]

Name of this pathway: RNA degradation - Jannaschia ovalis
KEGG pathway jov03018
Class: Genetic Information Processing > Folding, sorting and degradation
